Valine, leucine, and isoleucine metabolism in Muricauda antarctica CGMCC 1 12174
Subsystem of EMBL GEMs Muricauda antarctica CGMCC 1 12174, a genome-scale metabolic model of Muricauda antarctica CGMCC 1 12174. It holds 17 reactions and 17 genes.
The model file names no subsystems; reactions are grouped by the subsystem or pathway that their identifiers have in BiGG, VMH, KEGG or MetaCyc, so a group may be only a fragment of its pathway.

- H2O + (S)-3-Hydroxyisobutyryl-CoA => CoA + H+ + 3-Hydroxy-2-methylpropanoate in the cytosol. 3-hydroxyisobutyryl-CoA hydrolase (EC 3.1.2.4), no gene assigned.
- H+ + 2 Pyruvate => (S)-2-Acetolactate + CO2 in the cytosol. Acetolactate synthase (EC 2.2.1.6), encoded by WP_072881623.1 and WP_072881625.1.
- (R)-2,3-Dihydroxy-3-methylbutanoate + NADP+ <=> (S)-2-Acetolactate + H+ + NADPH in the cytosol. Ketol-acid reductoisomerase (2,3-dihydroxy-3-methylbutanoate) (EC 1.1.1.86), encoded by WP_072881626.1.
- O2 + 2 Isobutyryl-CoA => 2 H2O + 2 2-Methylprop-2-enoyl-CoA in the cytosol. Acyl CoA dehydrogenase  isobutyryl CoA (EC 1.3.99.2), encoded by WP_072879928.1 or WP_072882094.1.
- (R)-2,3-Dihydroxy-3-methylbutanoate => 3-Methyl-2-oxobutanoate + H2O in the cytosol. Dihydroxy-acid dehydratase (2,3-dihydroxy-3-methylbutanoate) (EC 4.2.1.9), encoded by WP_072881622.1.
- 3-Methyl-2-oxobutanoate + Acetyl-CoA + H2O => 3-Carboxy-3-hydroxy-4-methylpentanoate + CoA + H+ in the cytosol. 2-isopropylmalate synthase (EC 2.3.3.13), encoded by WP_072881631.1 or WP_072882683.1.
- 2-Isopropylmaleate + H2O <=> 3-Carboxy-3-hydroxy-4-methylpentanoate in the cytosol. 2-isopropylmalate hydratase (EC 4.2.1.33), encoded by WP_072881635.1 or (WP_072881633.1 and WP_072881635.1).
- 2-Oxoglutarate + L-Valine <=> 3-Methyl-2-oxobutanoate + L-Glutamate in the cytosol. Valine transaminase (EC 2.6.1.6), encoded by WP_072877854.1 or WP_072879182.1.
- 2-Oxoglutarate + L-Isoleucine <=> (S)-3-Methyl-2-oxopentanoate + L-Glutamate in the cytosol. Isoleucine transaminase (EC 2.6.1.42), encoded by WP_072877854.1 or WP_072879182.1.
- 2-Oxoglutarate + L-Leucine <=> 4-Methyl-2-oxopentanoate + L-Glutamate in the cytosol. Leucine transaminase (EC 2.6.1.67), encoded by WP_072877854.1 or WP_072879182.1.
- 3-Carboxy-2-hydroxy-4-methylpentanoate + NAD+ => 3-Carboxy-4-methyl-2-oxopentanoate + H+ + NADH in the cytosol. 3-isopropylmalate dehydrogenase (EC 1.1.1.85), encoded by WP_072881629.1 or WP_072882681.1.
- 3-Carboxy-4-methyl-2-oxopentanoate + H+ => 4-Methyl-2-oxopentanoate + CO2 in the cytosol. 2-Oxo-4-methyl-3-carboxypentanoate decarboxylation (EC 1.1.1.85), spontaneous (no gene).
- 3-Carboxy-2-hydroxy-4-methylpentanoate <=> 2-Isopropylmaleate + H2O in the cytosol. 3-isopropylmalate dehydratase (EC 4.2.1.33), encoded by WP_072881635.1 or (WP_072881633.1 and WP_072881635.1).
- L-Threonine => 2-Oxobutanoate + Ammonium in the cytosol. L-threonine deaminase (EC 4.3.1.19), encoded by WP_072878048.1 or WP_072881627.1 or WP_072882690.1.
- 2-Oxobutanoate + H+ + Pyruvate => (S)-2-Aceto-2-hydroxybutanoate + CO2 in the cytosol. 2-aceto-2-hydroxybutanoate synthase (EC 2.2.1.6), encoded by WP_072881623.1 and WP_072881625.1.
- (S)-2-Aceto-2-hydroxybutanoate + H+ + NADPH <=> (R)-2,3-Dihydroxy-3-methylpentanoate + NADP+ in the cytosol. Ketol-acid reductoisomerase (2-Acetolactate) (EC 1.1.1.86), encoded by WP_072881626.1.
- (R)-2,3-Dihydroxy-3-methylpentanoate => (S)-3-Methyl-2-oxopentanoate + H2O in the cytosol. Dihydroxy-acid dehydratase (2,3-dihydroxy-3-methylpentanoate) (EC 4.2.1.9), encoded by WP_072881622.1.